EMBL GEMs Enterococcus pseudoavium NBRC 100491, a genome-scale metabolic model of Enterococcus pseudoavium NBRC 100491: subsystems with one or two reactions
The model file names no subsystems; reactions are grouped by the subsystem or pathway that their identifiers have in BiGG, VMH, KEGG or MetaCyc, so a group may be only a fragment of its pathway.

Benzoate degradation
- CoA + 3-Oxoadipyl-CoA -> Acetyl-CoA + Succinyl-CoA in the cytosol. 3-oxoadipyl-CoA thiolase (EC 2.3.1.174), encoded by WP_083507501.1.

Carbohydrate Metabolism
- (S)-2-Acetolactate + H+ -> CO2 + R Acetoin in the cytosol. Acetolactate decarboxylase (EC 4.1.1.5), encoded by WP_067626759.1.

Vitamins & Cofactor Biosynthesis
- Acyl carrier protein + H2O -> Apoprotein + H+ + Pantetheine 4'-phosphate in the cytosol. [acyl-carrier-protein] phosphodiesterase (EC 3.1.4.14), encoded by WP_067623220.1.

Nucleotides
- DAMP + DATP <-> 2 DADP in the cytosol. Adenylate kinase (d form), encoded by WP_067621734.1.

Purine metabolism (De novo)
- 5-amino-1-(5-phospho-D-ribosyl)imidazole + ATP + CO2 + H2O -> 5-amino-1-(5-phospho-D-ribosyl)imidazole-4-carboxylate + ADP + 2 H+ + Phosphate in the cytosol. Phosphoribosylaminoimidazole carboxylase  ATP dependent, encoded by WP_067622605.1 and WP_067622608.1.

Stickland Reaction
- 2-Oxoglutarate + D-Alanine <-> D-Glutamate + Pyruvate in the cytosol. D-alanine transaminase (EC 2.6.1.21), encoded by WP_067626362.1.

Glycerolipid metabolism
- D-Glyceraldehyde + H+ + NADPH -> Glycerol + NADP+ in the cytosol. Alcohol dehydrogenase  glycerol  NADP (EC 1.1.1.72), encoded by WP_067621613.1 or WP_067626327.1.
- ATP + Dihydroxyacetone -> ADP + Dihydroxyacetone phosphate + H+ in the cytosol. Dihydroxyacetone kinase (EC 2.7.1.29), encoded by WP_067625121.1 or WP_067625257.1.

Phenylalanine, tyrosine and tryptophan biosynthesis
- Chorismate + Ammonium -> Anthranilate + H+ + H2O + Pyruvate in the cytosol. Anthranilate synthase 2 (EC 4.1.3.27), encoded by WP_067625398.1 and WP_067625401.1.

ARG transport
- Ornithine [cytosol] + L-Arginine [extracellular space] <-> L-Arginine [cytosol] + Ornithine [extracellular space]. Arginine/ornithine antiporter, encoded by WP_067626856.1.

Alanine, aspartate and glutamate metabolism
- L-Aspartate + H+ -> L-Alanine + CO2 in the cytosol. Aspartate 4-decarboxylase (EC 4.1.1.12), encoded by WP_067624482.1.

Alternate Carbon and Nitrogen source, Amines and Polyamines Metabolism
- Betaine aldehyde + H2O + NADP+ -> Glycine betaine + 2 H+ + NADPH in the cytosol. Betaine-aldehyde dehydrogenase (EC 1.2.1.8), no gene assigned.
- H2O + Choline sulfate -> Choline + H+ + Sulfate in the cytosol. CHOLINE-SULFATASE-RXN (EC 3.1.6.6), encoded by WP_067626778.1.

Nitrogen metabolism
- ATP + CO2 + Ammonium <-> ADP + Carbamoyl phosphate + 2 H+ in the cytosol. Carbamate kinase (EC 2.7.2.2), encoded by WP_067624376.1.

Other Amino Acid Metabolism
- Choline + NAD+ -> Betaine aldehyde + H+ + NADH in the cytosol. Choline dehydrogenase (EC 1.1.1.1), encoded by WP_067625361.1.
- D-Alanine + H2O + O2 -> Hydrogen peroxide + Ammonium + Pyruvate in the cytosol. D amino acid oxidase (EC 1.4.3.3), encoded by WP_067626884.1.

Purine metabolism
- ATP + Deoxyadenosine -> ADP + DAMP + H+ in the cytosol. Deoxyadenosine kinase (EC 2.7.1.76), encoded by WP_067621634.1.
- ATP + IDP -> ADP + ITP in the cytosol. Nucleoside diphosphate kinase  ATPIDP (EC 2.7.4.6), encoded by WP_067624456.1.

Polyprenyl Metabolism
- Farnesyl diphosphate + 7 Isopentenyl diphosphate -> 7 Diphosphate + All trans Decaprenyl diphosphate in the cytosol. Decaprenyl synthase (EC 2.5.1.91), no gene assigned.
- Isopentenyl diphosphate + All trans Decaprenyl diphosphate -> Diphosphate + Undecaprenyl diphosphate in the cytosol. Undecaprenyl-diphosphate synthase, encoded by WP_067623600.1.

Fructose and mannose metabolism
- D-Fructose 1-phosphate <-> Dihydroxyacetone phosphate + D-Glyceraldehyde in the cytosol. D Fructose 1 phosphate D glyceraldehyde 3 phosphate lyase (EC 4.1.2.13), encoded by WP_048718717.1.
- NAD+ + D-Sorbitol -> D-Fructose + H+ + NADH in the cytosol. D sorbitol dehydrogenase  D fructose producing (EC 1.1.1.15), encoded by WP_067626103.1 or WP_067626577.1.

Energy Metabolism
- 2 Fe3+ [extracellular space] + Ubiquinol [cytosol] -> 2 Fe2+ [extracellular space] + 2 H+ [extracellular space] + Ubiquinone [cytosol]. Quinon:iron(III) oxidoreductase, no gene assigned.

Glycine, serine and threonine metabolism
- Glycine + H+ + Lipoylprotein -> CO2 + S Aminomethyldihydrolipoylprotein in the cytosol. Glycine-cleavage complex (EC 1.4.4.2), no gene assigned.

One carbon pool by folate
- 5,6,7,8-Tetrahydrofolate + S Aminomethyldihydrolipoylprotein -> 5,10-Methylenetetrahydrofolate + Ammonium + Dihydrolipolprotein in the cytosol. Glycine cleavage complex (EC 2.1.2.10), no gene assigned.

Glyoxylate Metabolism
- ATP + (R)-Glycerate -> 3-Phospho-D-glycerate + ADP + H+ in the cytosol. Glycerate kinase (EC 2.7.1.31), encoded by WP_067626474.1.

Glyoxylate and dicarboxylate metabolism
- Glycine + H2O + O2 -> Glyoxylate + Hydrogen peroxide + Ammonium in the cytosol. Glycine oxidase (EC 1.4.3.19, 1.4.3.3), encoded by WP_067626884.1.
- Glyoxylate + L-Serine <-> Glycine + Hydroxypyruvate in the cytosol. Serine-glyoxilate aminotransferase (EC 2.6.1.45), no gene assigned.

Calvin cycle/Pentose phosphate pathway
- (R)-S-Lactoylglutathione <-> Reduced glutathione + Methylglyoxal in the cytosol. Glyoxalase I; Ni-dependent (EC 4.4.1.5), no gene assigned.

Glutathione metabolism
- 2 Reduced glutathione + Hydrogen peroxide -> Oxidized glutathione + 2 H2O in the cytosol. Glutathione peridoxase (EC 1.11.1.9), encoded by WP_067623699.1.

Central Metabolism
- Myo-Inositol + NAD+ -> H+ + NADH + 2-Inosose in the cytosol. Inositol 2-dehydrogenase (EC 1.1.1.18), encoded by WP_067626479.1.
- ATP + Phosphate + Pyruvate -> AMP + H+ + Phosphoenolpyruvate + Diphosphate in the cytosol. Pyruvate,phosphate dikinase. (EC 2.7.9.1), encoded by WP_067624331.1.

Nicotinate and nicotinamide metabolism
- H+ + Nicotinate + 5-Phospho-alpha-D-ribose 1-diphosphate -> Nicotinate D-ribonucleotide + Diphosphate in the cytosol. NAPRTase (EC 2.4.2.11), encoded by WP_067623245.1.

Biomass and maintenance functions
- ATP + H2O -> ADP + H+ + Phosphate in the cytosol. Nucleoside-triphosphatase (ATP) (EC 3.6.4.9), encoded by WP_067624865.1 or WP_067624921.1 or WP_067627948.1.
- ATP + H2O -> ADP + H+ + Phosphate in the cytosol. ATP maintenance requirement (EC 3.6.1.15, 3.6.1.3, 3.6.1.5), spontaneous (no gene).

TCA cycle
- ATP + Bicarbonate + Pyruvate -> ADP + H+ + Oxaloacetate + Phosphate in the cytosol. Pyruvate carboxylase (EC 6.4.1.1), encoded by WP_067622512.1.
- NAD+ + Dihydrolipoamide -> H+ + NADH + Lipoamide in the cytosol. Pyruvate dehydrogenase (dihydrolipoamide dehydrogenase) reversible (EC 1.8.1.4), encoded by WP_067622532.1 or WP_067624642.1.

Gluconeogenesis
- H+ + Pyruvate + Lipoamide -> CO2 + S-Acetyldihydrolipoamide in the cytosol. Pyruvate dehydrogenase (lipoamide) (EC 1.2.4.1), encoded by WP_067624642.1.
- CoA + S-Acetyldihydrolipoamide <-> Acetyl-CoA + Dihydrolipoamide in the cytosol. Pyruvate dehydrogenase (dihydrolipoamide) reversible (EC 2.3.1.12), no gene assigned.

Pyridoxine Metabolism
- 2 Hydrogen peroxide + Pyridoxamine -> 2 H2O + Ammonium + 0.5 O2 + Pyridoxal in the cytosol. Pyridoxal oxidase (EC 1.4.3.5), no gene assigned.

Secondary transporters
- H+ [extracellular space] + D-Sorbitol [extracellular space] -> H+ [cytosol] + D-Sorbitol [cytosol]. D sorbitol transport in via proton symport, no gene assigned.

Glycogen and sucrose metabolism
- H2O + Sucrose 6-phosphate -> Phosphate + Sucrose in the cytosol. Sucrose-phosphate phosphatase (EC 3.1.3.24), no gene assigned.

FUM transport
- Succinate [cytosol] + Fumarate [extracellular space] <-> Fumarate [cytosol] + Succinate [extracellular space]. Succinate:fumarate antiporter, encoded by WP_067624411.1.

Sulfur metabolism
- 3 Menaquinol 8 [cytosol] + 2 H+ [periplasm] + Sulfite [periplasm] -> 3 Menaquinone 8 [cytosol] + 3 H2O [periplasm] + Hydrogen sulfide [periplasm]. Sulfite reductase (menaquinol) periplasmic, no gene assigned.
- 5 H+ + 3 NADPH + Sulfite -> 3 H2O + Hydrogen sulfide + 3 NADP+ in the cytosol. Sulfite reductase (NADPH2) (EC 1.8.1.2), no gene assigned.

Lipopolysaccharide biosynthesis
- DTDP-L-rhamnose + NADP+ <-> DTDP-4-dehydro-6-deoxy-L-mannose + H+ + NADPH in the cytosol. DTDP-4-dehydrorhamnose reductase (EC 1.1.1.133), encoded by WP_067626175.1.

Glycine, serine, alanine, and threonine metabolism
- L-Allo-threonine -> Acetaldehyde + Glycine in the cytosol. L-allo-Threonine Aldolase (EC 4.1.2.5), encoded by WP_067623193.1.
- L-Threonine -> Acetaldehyde + Glycine in the cytosol. Threonine aldolase (EC 4.1.2.5), encoded by WP_067623193.1 or WP_067627061.1.

ATP-driven transport
- ATP [cytosol] + H2O [cytosol] + L-Threonine [extracellular space] -> ADP [cytosol] + H+ [cytosol] + Phosphate [cytosol] + L-Threonine [cytosol]. L-threonine transport via ABC system, encoded by WP_067622981.1 and WP_067622985.1 and WP_067622988.1 and WP_067622991.1 and WP_067623187.1.

Thiamine metabolism
- H2O + Thiamin -> 4-Amino-5-hydroxymethyl-2-methylpyrimidine + 4-Methyl-5-(2-hydroxyethyl)-thiazole + H+ in the cytosol. Thiaminase (EC 3.5.99.2), encoded by WP_067627980.1.

Aminosugar metabolism
- H2O + UDP-N-acetyl-D-glucosamine -> N-Acetyl-D-mannosamine + H+ + UDP in the cytosol. UDP-N-acetyl-D-glucosamine 2-epimerase (Hydrolysis) (EC 5.1.3.7), encoded by WP_067628068.1.